Pathway: Polyketide sugar unit biosynthesis - Allobosea vestrisii
KEGG pathway bves00523
Organism: Allobosea vestrisii (Prokaryotes > Bacteria > Alphaproteobacteria > Allobosea)
Genes are placed on KEGG's reference pathway by orthology. The organism may not use every step.
Class: Metabolism > Metabolism of terpenoids and polyketides

[dTDP-L-Rha biosynthesis, Glc-1P => dTDP-L-Rha (module M00793, complete in this genome)]
1) D-Glucose 1-phosphate => dTDP-glucose. dTTP + D-Glucose 1-phosphate <=> Diphosphate + dTDP-glucose (R02328, EC 2.7.7.24). Catalysed by glucose-1-phosphate thymidylyltransferase: rfbA (QO058_07725).
2) dTDP-glucose => dTDP-4-oxo-6-deoxy-D-glucose. dTDP-glucose <=> dTDP-4-oxo-6-deoxy-D-glucose + H2O (R06513, EC 4.2.1.46). Catalysed by dTDP-glucose 4,6-dehydratase: rfbB (QO058_17885).
3) dTDP-4-oxo-6-deoxy-D-glucose <=> dTDP-4-dehydro-beta-L-rhamnose (R06514, EC 5.1.3.13). Catalysed by dTDP-4-dehydrorhamnose 3,5-epimerase: rfbC (QO058_17890).
4) dTDP-4-dehydro-beta-L-rhamnose => dTDP-L-rhamnose. dTDP-L-rhamnose + NADP+ <=> dTDP-4-dehydro-beta-L-rhamnose + NADPH + H+ (R02777, EC 1.1.1.133). Catalysed by dTDP-4-dehydrorhamnose reductase: rfbD (QO058_07720).

[Compounds on the reference map, across all species]
D-Glucose 1-phosphate; dTDP-4-dehydro-beta-L-rhamnose; dTDP-glucose; dTDP-6-deoxy-beta-L-talose; dTDP-L-rhamnose; dTDP-4-amino-4,6-dideoxy-D-glucose; dTDP-D-glucuronate; dTDP-3,4-dioxo-2,6-dideoxy-D-glucose; dTDP-D-fucose; dTDP-4-dimethylamino-4,6-dideoxy-5-C-methyl-D-allose; dTDP-4-oxo-5-C-methyl-L-rhamnose; dTDP-4-amino-4,6-dideoxy-5-C-methyl-D-allose; dTDP-4-oxo-6-deoxy-D-glucose; dTDP-3-oxo-6-deoxy-D-glucose; dTDP-3-oxo-4,6-dideoxy-D-glucose; dTDP-3-amino-3,4,6-trideoxy-D-glucose; dTDP-D-desosamine; dTDP-6-deoxy-D-allose; dTDP-3-methyl-4-oxo-2,6-dideoxy-L-allose; dTDP-L-mycarose; Maltol; dTDP-L-megosamine; dTDP-L-olivose; dTDP-L-oleandrose; dTDP-4-oxo-2,6-dideoxy-D-glucose; dTDP-3-amino-3,6-dideoxy-D-glucose; dTDP-4-oxo-6-deoxy-D-allose; dTDP-4-oxo-2,6-dideoxy-L-mannose; dTDP-4-oxo-2,6-dideoxy-D-allose; dTDP-D-mycaminose; dTDP-3-amino-2,3,6-trideoxy-4-keto-D-glucose; dTDP-5-dimethyl-L-lyxose; dTDP-3-oxo-2,6-dideoxy-D-glucose; dTDP-2,6-dideoxy-D-kanosamine; dTDP-D-angolosamine; dTDP-4-oxo-2,3,6-trideoxy-D-glucose; dTDP-4-amino-2,3,4,6-tetradeoxy-D-glucose; dTDP-D-forosamine; dTDP-3-methyl-4-oxo-2,6-dideoxy-D-glucose; dTDP-3-amino-3,6-dideoxy-alpha-D-galactopyranose; dTDP-3-dimethylamino-3,6-dideoxy-alpha-D-galactopyranose; dTDP-3-dehydro-6-deoxy-alpha-D-galactopyranose; dTDP-3-acetamido-3,6-dideoxy-alpha-D-galactopyranose; dTDP-alpha-D-fucofuranose; dTDP-3-O-methyl-4-oxo-2,6-dideoxy-L-mannose; dTDP-3-N,N-dimethylamino-2,3,6-trideoxy-4-keto-D-glucose; dTDP-3-N,N-dimethylamino-4-oxo-2,3,6-trideoxy-L-allose; dTDP-4-hydroxyamino-4,6-dideoxy-alpha-D-glucose; dTDP-4-deoxy-4-thio-alpha-D-digitoxose; dTDP-3-O-methyl-beta-L-rhamnose; dTDP-4-oxo-alpha-D-xylose; dTDP-4-oxo-2-deoxy-alpha-D-pentos-2-ene; dTDP-4-oxo-2-deoxy-beta-L-xylose; dTDP-4-amino-2,4-dideoxy-beta-L-xylose; dTDP-4-methylamino-2,4-dideoxy-beta-L-xylose; dTDP-4-ethylamino-3-O-methyl-2,4-dideoxy-L-threo-pentopyranose; dTDP-3-methyl-4-oxo-alpha-D-ribopyranose; dTDP-madurosamine

[Modules complete in this genome]
* dTDP-L-Rha biosynthesis, Glc-1P => dTDP-L-Rha (M00793)

[Related pathways]
* Novobiocin biosynthesis; Amino sugar and nucleotide sugar metabolism; Streptomycin biosynthesis
